A KEGG organism pathway
Organism: Caulobacter sp. K31 (Prokaryotes > Bacteria > Alphaproteobacteria > Caulobacter)
The steps and any description are KEGG's general ones. This genome's genes are matched to them by orthology.

[Reaction sequence 1]
(1) Glycerone phosphate <=> D-Glyceraldehyde 3-phosphate. D-Glyceraldehyde 3-phosphate <=> Glycerone phosphate (R01015, EC 5.3.1.1). Catalysed by triosephosphate isomerase (TIM): Caul_2769.
(2) D-Glyceraldehyde 3-phosphate <=> 3-Phospho-D-glyceroyl phosphate. D-Glyceraldehyde 3-phosphate + Orthophosphate + NAD+ <=> 3-Phospho-D-glyceroyl phosphate + NADH + H+ (R01061, EC 1.2.1.12). Catalysed by glyceraldehyde 3-phosphate dehydrogenase (phosphorylating): Caul_0767.
(3) 3-Phospho-D-glyceroyl phosphate <=> 3-Phospho-D-glycerate. ATP + 3-Phospho-D-glycerate <=> ADP + 3-Phospho-D-glyceroyl phosphate (R01512, EC 2.7.2.3). Catalysed by phosphoglycerate kinase: Caul_0766.
(4) 3-Phospho-D-glycerate <=> 2-Phospho-D-glycerate. 2-Phospho-D-glycerate <=> 3-Phospho-D-glycerate (R01518, EC 5.4.2.11). Catalysed by 2,3-bisphosphoglycerate-dependent phosphoglycerate mutase: Caul_1210.
(5) 2-Phospho-D-glycerate <=> Phosphoenolpyruvate. 2-Phospho-D-glycerate <=> Phosphoenolpyruvate + H2O (R00658, EC 4.2.1.11). Catalysed by enolase 1/2/3: Caul_2762.
(6) Phosphoenolpyruvate => Pyruvate. ATP + Pyruvate <=> ADP + Phosphoenolpyruvate (R00200, EC 2.7.1.40). Catalysed by pyruvate kinase: Caul_1443.

[Reaction sequence 2]
(1) Pyruvate + Thiamin diphosphate => 2-(alpha-Hydroxyethyl)thiamine diphosphate. Pyruvate + Thiamin diphosphate <=> 2-(alpha-Hydroxyethyl)thiamine diphosphate + CO2 (R00014, EC 1.2.4.1). Catalysed by pyruvate dehydrogenase E1 component subunit alpha: Caul_2760; pyruvate dehydrogenase E1 component subunit beta: Caul_2759; pyruvate dehydrogenase E1 component: Caul_3079.
(2) 2-(alpha-Hydroxyethyl)thiamine diphosphate + Enzyme N6-(lipoyl)lysine <=> [Dihydrolipoyllysine-residue acetyltransferase] S-acetyldihydrolipoyllysine + Thiamin diphosphate (R03270, EC 1.2.4.1). Catalysed by pyruvate dehydrogenase E1 component subunit alpha: Caul_2760; pyruvate dehydrogenase E1 component subunit beta: Caul_2759; pyruvate dehydrogenase E1 component: Caul_3079.
(3) [Dihydrolipoyllysine-residue acetyltransferase] S-acetyldihydrolipoyllysine <=> Acetyl-CoA + Enzyme N6-(dihydrolipoyl)lysine. Acetyl-CoA + Enzyme N6-(dihydrolipoyl)lysine <=> CoA + [Dihydrolipoyllysine-residue acetyltransferase] S-acetyldihydrolipoyllysine (R02569, EC 2.3.1.12). Catalysed by pyruvate dehydrogenase E2 component (dihydrolipoyllysine-residue acetyltransferase): Caul_0581, Caul_2757.
Alternative to steps 1-3: Pyruvate => Acetyl-CoA. Pyruvate + CoA + NAD+ <=> Acetyl-CoA + CO2 + NADH + H+ (R00209, EC 1.2.1.104). Catalysed by pyruvate dehydrogenase E1 component subunit alpha: Caul_2760; pyruvate dehydrogenase E1 component subunit beta: Caul_2759; pyruvate dehydrogenase E1 component: Caul_3079; dihydrolipoyl dehydrogenase: Caul_0235, Caul_1873, Caul_2755; pyruvate dehydrogenase E2 component (dihydrolipoyllysine-residue acetyltransferase): Caul_0581, Caul_2757.
(4) Enzyme N6-(dihydrolipoyl)lysine <=> Enzyme N6-(lipoyl)lysine. Enzyme N6-(dihydrolipoyl)lysine + NAD+ <=> Enzyme N6-(lipoyl)lysine + NADH + H+ (R07618, EC 1.8.1.4). Catalysed by dihydrolipoyl dehydrogenase: Caul_0235, Caul_1873, Caul_2755.

[Reaction sequence 3 (genes listed for only part of it)]
(1) alpha-D-Glucose => alpha-D-Glucose 6-phosphate. ATP + alpha-D-Glucose <=> ADP + alpha-D-Glucose 6-phosphate (R01786, EC 2.7.1.2). Catalysed by glucokinase: Caul_0832, Caul_1441, Caul_4974.
(2) alpha-D-Glucose 6-phosphate <=> D-Fructose 6-phosphate (R13199, EC 5.3.1.9). Catalysed by glucose-6-phosphate isomerase: Caul_4688.
(3) D-Fructose 6-phosphate => D-Fructose 1,6-bisphosphate. Reaction R00756 or R05805. No gene is listed for this step.
(4) D-Fructose 1,6-bisphosphate <=> Glycerone phosphate + D-Glyceraldehyde 3-phosphate (R01068, EC 4.1.2.13). Catalysed by fructose-bisphosphate aldolase, class II: Caul_0765.
(5) Glycerone phosphate <=> D-Glyceraldehyde 3-phosphate. Reaction R01015 (Caul_2769), as in step 1 of reaction sequence 1.
(6) D-Glyceraldehyde 3-phosphate <=> 3-Phospho-D-glyceroyl phosphate. Reaction R01061 (Caul_0767), as in step 2 of reaction sequence 1.
(7) 3-Phospho-D-glyceroyl phosphate <=> 3-Phospho-D-glycerate. Reaction R01512 (Caul_0766), as in step 3 of reaction sequence 1.
(8) 3-Phospho-D-glycerate <=> 2-Phospho-D-glycerate. Reaction R01518 (Caul_1210), as in step 4 of reaction sequence 1.
(9) 2-Phospho-D-glycerate <=> Phosphoenolpyruvate. Reaction R00658 (Caul_2762), as in step 5 of reaction sequence 1.
(10) Phosphoenolpyruvate => Pyruvate. Reaction R00200 (Caul_1443), as in step 6 of reaction sequence 1.

[Further reactions]
D-Fructose 1,6-bisphosphate => D-Fructose 6-phosphate. D-Fructose 1,6-bisphosphate + H2O <=> D-Fructose 6-phosphate + Orthophosphate (R00762, EC 3.1.3.11). Catalysed by fructose-1,6-bisphosphatase I: Caul_3013; fructose-1,6-bisphosphatase II / sedoheptulose-1,7-bisphosphatase: Caul_3014.
alpha-D-Glucose <=> beta-D-Glucose (R01602, EC 5.1.3.3). Catalysed by aldose 1-epimerase: Caul_0628, Caul_1805, Caul_3618.
beta-D-Glucose => beta-D-Glucose 6-phosphate. ATP + beta-D-Glucose <=> ADP + beta-D-Glucose 6-phosphate (R01600, EC 2.7.1.2). Catalysed by glucokinase: Caul_0832, Caul_1441, Caul_4974.
alpha-D-Glucose 6-phosphate <=> beta-D-Glucose 6-phosphate (R02739, EC 5.3.1.9). Catalysed by glucose-6-phosphate isomerase: Caul_4688.
alpha-D-Glucose 6-phosphate <=> beta-D-Fructose 6-phosphate (R02740, EC 5.3.1.9). Catalysed by glucose-6-phosphate isomerase: Caul_4688.
Pyruvate <=> Phosphoenolpyruvate. ATP + Pyruvate + Orthophosphate <=> AMP + Phosphoenolpyruvate + Diphosphate (R00206, EC 2.7.9.1). Catalysed by pyruvate, orthophosphate dikinase: Caul_2179.
Acetate => Acetyl-CoA. ATP + Acetate + CoA <=> AMP + Diphosphate + Acetyl-CoA (R00235, EC 6.2.1.1). Catalysed by acetyl-CoA synthetase: Caul_0111.
Acetaldehyde <=> Acetate. Acetaldehyde + NAD+ + H2O <=> Acetate + NADH + H+ (R00710, EC 1.2.1.3). Catalysed by aldehyde dehydrogenase (NAD+): Caul_0443, Caul_4341, Caul_5442.
Acetaldehyde <=> Acetate. Acetaldehyde + NADP+ + H2O <=> Acetate + NADPH + H+ (R00711, EC 1.2.1.-). Catalysed by aldehyde dehydrogenase: Caul_2340.
Ethanol <=> Acetaldehyde. Ethanol + NAD+ <=> Acetaldehyde + NADH + H+ (R00754, EC 1.1.1.1). Catalysed by S-(hydroxymethyl)glutathione dehydrogenase / alcohol dehydrogenase: Caul_0743, Caul_3517; alcohol dehydrogenase, propanol-preferring: Caul_2341, Caul_2449, Caul_2461.
D-Glucose 1-phosphate <=> alpha-D-Glucose 6-phosphate (R00959, EC 5.4.2.2). Catalysed by phosphomannomutase / phosphoglucomutase: Caul_1207.

[Compounds on the reference map, across all species]
Pyruvate; Acetyl-CoA; D-Glucose; Acetate; Oxaloacetate; Thiamin diphosphate; Phosphoenolpyruvate; Acetaldehyde; D-Fructose 6-phosphate; D-Glucose 1-phosphate; Glycerone phosphate; D-Glyceraldehyde 3-phosphate; (S)-Lactate; 3-Phospho-D-glycerate; beta-D-Glucose; 3-Phospho-D-glyceroyl phosphate; alpha-D-Glucose; D-Fructose 1,6-bisphosphate; Ethanol; 2-Phospho-D-glycerate; alpha-D-Glucose 6-phosphate; 2,3-Bisphospho-D-glycerate; beta-D-Glucose 6-phosphate; Salicin; 2-(alpha-Hydroxyethyl)thiamine diphosphate; Arbutin; Arbutin 6-phosphate; Salicin 6-phosphate; Enzyme N6-(lipoyl)lysine; Enzyme N6-(dihydrolipoyl)lysine; [Dihydrolipoyllysine-residue acetyltransferase] S-acetyldihydrolipoyllysine

The pathway described above: Glycolysis / Gluconeogenesis - Caulobacter sp. K31
KEGG pathway cak00010
Class: Metabolism > Carbohydrate metabolism

Glycolysis is the process of converting glucose into pyruvate and generating small amounts of ATP (energy) and NADH (reducing power). It is a central pathway that produces important precursor metabolites: six-carbon compounds of glucose-6P and fructose-6P and three-carbon compounds of glycerone-P, glyceraldehyde-3P, glycerate-3P, phosphoenolpyruvate, and pyruvate. Acetyl-CoA, another important precursor metabolite, is produced by oxidative decarboxylation of pyruvate. When the enzyme genes of this pathway are examined in completely sequenced genomes, the reaction steps of three-carbon compounds from glycerone-P to pyruvate form a conserved core module, which is found in almost all organisms and which sometimes contains operon structures in bacterial genomes. Gluconeogenesis is a synthesis pathway of glucose from noncarbohydrate precursors. It is essentially a reversal of glycolysis with minor variations of alternative paths.

[Modules complete in this genome]
Glycolysis, core module involving three-carbon compounds (M00002)
Pyruvate oxidation, pyruvate => acetyl-CoA (M00307)

[Related pathways]
Citrate cycle (TCA cycle); Pentose phosphate pathway; Starch and sucrose metabolism; Pyruvate metabolism; Propanoate metabolism; Carbon fixation by Calvin cycle
